A KEGG organism pathway
Organism: Corynebacterium confusum (Prokaryotes > Bacteria > Actinomycetota > Corynebacterium)
Genes are placed on KEGG's reference pathway by orthology. The organism may not use every step.

Reactions:
  Phosphatidate => CDP-diacylglycerol. CTP + Phosphatidate <=> Diphosphate + CDP-diacylglycerol (R01799, EC 2.7.7.41). Catalysed by phosphatidate cytidylyltransferase: cdsA (CCONF_07335).
  sn-Glycero-3-phosphocholine => sn-Glycerol 3-phosphate + Choline. sn-Glycero-3-phosphocholine + H2O <=> Choline + sn-Glycerol 3-phosphate (R01030, EC 3.1.4.46). Catalysed by glycerophosphoryl diester phosphodiesterase: glpQ1 (CCONF_10900).
  sn-Glycerol 3-phosphate <=> Glycerone phosphate. sn-Glycerol 3-phosphate + NAD+ <=> Glycerone phosphate + NADH + H+ (R00842, EC 1.1.1.94). Catalysed by glycerol-3-phosphate dehydrogenase (NAD(P)+): gpsA (CCONF_05425).
  1-Acyl-sn-glycerol 3-phosphate => Phosphatidate. Phosphatidate + CoA <=> 1-Acyl-sn-glycerol 3-phosphate + Acyl-CoA (R02241, EC 2.3.1.51). Catalysed by 1-acyl-sn-glycerol-3-phosphate acyltransferase: plsC1 (CCONF_07950).
  sn-Glycerol 3-phosphate <=> Glycerone phosphate. sn-Glycerol 3-phosphate + NADP+ <=> Glycerone phosphate + NADPH + H+ (R00844, EC 1.1.1.94). Catalysed by glycerol-3-phosphate dehydrogenase (NAD(P)+): gpsA.
  sn-Glycero-3-phosphoethanolamine => Ethanolamine + sn-Glycerol 3-phosphate. sn-Glycero-3-phosphoethanolamine + H2O <=> Ethanolamine + sn-Glycerol 3-phosphate (R01470, EC 3.1.4.46). Catalysed by glycerophosphoryl diester phosphodiesterase: glpQ1.
  CDP-diacylglycerol => Phosphatidylglycerophosphate. CDP-diacylglycerol + sn-Glycerol 3-phosphate <=> CMP + Phosphatidylglycerophosphate (R01801, EC 2.7.8.5). Catalysed by CDP-diacylglycerol---glycerol-3-phosphate 3-phosphatidyltransferase: pgsA2 (CCONF_07090).
  Phosphatidylglycerol => Cardiolipin. 2 Phosphatidylglycerol <=> Cardiolipin + Glycerol (R07390, EC 2.7.8.-). Catalysed by cardiolipin synthase A/B: cls (CCONF_10215).

Name of this pathway: Glycerophospholipid metabolism - Corynebacterium confusum
KEGG pathway ccou00564
Class: Metabolism > Lipid metabolism
